AP3 targets
Arabidopsis thaliana, PlantRegMap

Transcription factor gene: AT3G54340
Family: MIKC_MADS
Product: K-box region and MADS-box transcription factor family protein
Method: promoter motif matches that lie in conserved elements or pass the FunTFBS conservation filter

Targets with a functional binding site (FunTFBS) (37):
AGL18, AP3, APT4, AT1G22630, AT1G66245, AT1G71910, AT2G36835, AT2G43230, AT3G07150, AT3G19950, AT5G15040, AT5G28465, AT5G47000, AT5G57720, AT5G62730, AT5G66840, ATG18C, ATSAC1, BSU1, CAT3, CCR1, CYP710A3, HYH, LSU1, LSU4,
MAP70-5, MIR156a, MUB1, MYB110, PAP2, PBS3, SOBIR1, SYP72, TYRDC, UGE3, WOX8, YUC2

Targets with a motif in a conserved element (200):
ACA9, AGL15, AGL17, AGL21, AGL6, AGL71, AILP1, ALDH3F1, ALE2, APS2, ARL, AT1G05410, AT1G07119, AT1G07473, AT1G07476, AT1G09812, AT1G10417, AT1G13195, AT1G14600, AT1G14810, AT1G18900, AT1G19400, AT1G19930, AT1G21790, AT1G29140,
AT1G29290, AT1G31450, AT1G31670, AT1G44830, AT1G53110, AT1G53233, AT1G61660, AT1G62730, AT1G67050, AT1G68630, AT1G72290, AT1G72960, AT1G73655, AT1G75510, AT1G76590, AT1G76910, AT1G77220, AT1G78995, AT1G79190, AT2G01818, AT2G02400, AT2G07672, AT2G21480, AT2G21990, AT2G23780,
AT2G24285, AT2G32295, AT2G34510, AT2G38780, AT2G45850, AT2G46494, AT3G01350, AT3G03320, AT3G03456, AT3G05620, AT3G05625, AT3G10040, AT3G10990, AT3G11000, AT3G11740, AT3G11760, AT3G13670, AT3G15578, AT3G21310, AT3G23270, AT3G24640, AT3G26380, AT3G42780, AT3G45810, AT3G50140,
AT3G52670, AT3G56080, AT3G58000, AT3G58060, AT3G61690, AT4G02620, AT4G05370, AT4G08555, AT4G08630, AT4G13495, AT4G14900, AT4G21880, AT4G27875, AT4G30830, AT4G35110, AT4G35360, AT4G35370, AT4G36600, AT4G39860, AT5G03700, AT5G05990, AT5G06060, AT5G08770, AT5G08780, AT5G10740,
AT5G10745, AT5G25280, AT5G25580, AT5G25840, AT5G38500, AT5G40540, AT5G40980, AT5G41380, AT5G46160, AT5G48385, AT5G53486, AT5G54930, AT5G58900, AT5G64780, AT5G64790, AT5G66940, ATMG00370, ATMG00380, ATMG00670, ATMG01050, ATMG01330, BB, BRK1, BRXL4, CIPK26,
CKL2, COBL6, CPK24, DIN2, DPD1, ECT2, EIF3G2, emb2738, EMB93, ESP, ESR1, FAH1, GATL10, GCL2, GDU6, HAC5, HIPL2, Hop2, KAN2, KEA2, LSH1, LSM2, MIR156d, MIR157b, MLO10,
MYB13, NAC074, nad4L, NAP12, NF-YA2, NF-YB7, NUDX26, OPT8, PAB3, PAM68, PAP1, PERK7, PHT4;2, PHYA, PRL, psaC, psbF, psbH, psbJ, psbL, psbT, PSK2, PTEN1, PTR4, PYL1,
RFNR2, RGF9, RGTB2, RHS16, RIBA2, RIP5, RLP29, ROPGAP3, ROPGEF4, SDP1-LIKE, SHP2, SHS1, SK13, SP1L2, SPCH, SPL2, SRF4, TCP4, TCP5, TRM20, TRM24, UGT73D1, UTR2, XTH31, YLS5
